Pathway: Nitrotoluene degradation - Serratia rubidaea
KEGG pathway srz00633
Organism: Serratia rubidaea (Prokaryotes > Bacteria > Enterobacteria > Serratia)
The steps and any description are KEGG's general ones. This genome's genes are matched to them by orthology.
Class: Metabolism > Xenobiotics biodegradation and metabolism

## Reactions
Trinitrotoluene => 4-Hydroxylamino-2,6-dinitrotoluene. Trinitrotoluene + 2 NADPH + 2 H+ <=> 4-Hydroxylamino-2,6-dinitrotoluene + 2 NADP+ + H2O (R08014, EC 1.-.-.-). Catalysed by N-ethylmaleimide reductase: AXX16_3074.
Trinitrotoluene => 4-Hydroxylamino-2,6-dinitrotoluene. Trinitrotoluene + 2 NADH + 2 H+ <=> 4-Hydroxylamino-2,6-dinitrotoluene + 2 NAD+ + H2O (R08017, EC 1.-.-.-). Catalysed by N-ethylmaleimide reductase: AXX16_3074.
Trinitrotoluene => 2-Hydroxylamino-4,6-dinitrotoluene. Trinitrotoluene + 2 NADH + 2 H+ <=> 2-Hydroxylamino-4,6-dinitrotoluene + 2 NAD+ + H2O (R08042, EC 1.-.-.-). Catalysed by N-ethylmaleimide reductase: AXX16_3074.
